Ammonia assimilation cycle

Organism: Chara braunii
Source: Plant Reactome R-CBA-1119443; GO: ammonia assimilation cycle (GO:0019676)

Inferred computationally, by protein orthology, from the curated rice pathway; names of forms and residue numbers follow that pathway's proteins.

Part of: Inorganic nutrients metabolism

Steps, following the curated links (steps without a link are placed after those that make their inputs):

Step 1. Formation of L-Gln from L-Glu in plastid
Equation: ATP + L-Glu + NH3 → ADP + L-Gln + Pi
Compartment: plastid stroma
Enzyme or catalyst: Homologues of glutamate-ammonia ligase, glutamine synthetase activity (EC 6.3.1.2)
Where:
  L-Glu = L-glutamate(1-)
  L-Gln = L-glutamine zwitterion
  Homologues of glutamate-ammonia ligase = any of CBR_g32652, CBR_g40109, CBR_g4161, CBR_g81796, CBR_g32642, CBR_g32648, CBR_g4160, CBR_g32678, CBR_g12306, CBR_g32655, CBR_g32628, CBR_g31773, CBR_g36867, CBR_g46663, CBR_g31766, CBR_g31764, CBR_g40112, CBR_g52093, CBR_g46666, CBR_g12310, CBR_g31777, CBR_g32643
Next: step 2, step 3

Step 2. Conversion of L-Gln to L-Glu catalyzed by NADH-GOGAT
Equation: NADH + H+ + 2OG + L-Gln → NAD+ + L-Glu
Compartment: plastid stroma
Enzyme or catalyst: Homologues of glutamate synthase (NADH) [chloroplast stroma], glutamate synthase (NADH) activity (EC 1.4.1.14)
Where:
  2OG = 2-oxoglutarate(2-)
  Homologues of glutamate synthase (NADH) = any of CBR_g31844, CBR_g18711, CBR_g18718

Step 3. Conversion of L-Gln to L-Glu catalyzed by Fd-GOGAT
Equation: 2OG + a reduced ferredoxin + L-Gln → an oxidized ferredoxin + L-Glu
Compartment: plastid stroma
Enzyme or catalyst: CBR_g38420 [chloroplast stroma], glutamate synthase (ferredoxin) activity (EC 1.4.7.1)

Step 4. Formation of L-Gln from L-Glu in cytosol
Equation: NH3 + ATP + L-Glu → ADP + L-Gln + Pi
Compartment: cytosol
Enzyme or catalyst: Homologues of glutamate-ammonia ligase, glutamine synthetase activity (EC 6.3.1.2)
Leads on, in another pathway, to: L-glutamine+2-oxaloglutarate+ 2 reduced ferredoxins->2 L-glutamate+2 oxidized ferredoxins (in Glutamate biosynthesis V); glutamate synthesis (NADH dependent) plastidic (in Glutamate biosynthesis IV)

Members (27): CBR_g12306, CBR_g12310, CBR_g18711, CBR_g18718, CBR_g31764, CBR_g31766, CBR_g31773, CBR_g31777, CBR_g31844, CBR_g32628, CBR_g32642, CBR_g32643, CBR_g32648, CBR_g32652, CBR_g32655, CBR_g32678, CBR_g36867, CBR_g38420, CBR_g40109, CBR_g40112, CBR_g4160, CBR_g4161, CBR_g46663, CBR_g46666, CBR_g52093, CBR_g81796, CBR_g86320